Staphyloxanthin biosynthesis in Eubacterium ramulus ATCC 29099

Class: Carotenoid biosynthesis. Proteins placed by automatic annotation (unreviewed entries).

Other members. Genes: HMPREF0373_01999 (U2PPF6)
